# Adcyap1
Organism: Mus musculus (translated from human by orthology)
Identifier: O70176
Protein name: Pituitary adenylate cyclase-activating polypeptide

Regulation collected from pathway and interaction resources:
- Creb1 (Cyclic AMP-responsive element-binding protein 1) induces transcription of Adcyap1 [ExTRI, NTNU.Curated; PMID 16006741, 24018543]
- Esr1 (Estrogen receptor) induces transcription of Adcyap1 [HTRI, HTRIdb, DoRothEA confidence D; PMID 20034404]
- Gata2 (Endothelial transcription factor GATA-2) induces transcription of Adcyap1 [ExTRI, NTNU.Curated, PAZAR, DoRothEA confidence D; PMID 24018543]
- Gata4 (Transcription factor GATA-4) induces transcription of Adcyap1 [ExTRI, NTNU.Curated; PMID 24018543]